# Kaposi sarcoma-associated herpesvirus infection - Bubalus kerabau (carabao)
KEGG pathway bke05167
Organism: Bubalus kerabau (carabao) (Eukaryotes > Animals > Mammals > Artiodactyla)
Derived from the reference map by orthology, which does not show that the pathway is active here.
Only part of this genome's gene assignments is listed here.
Class: Human Diseases > Infectious disease: viral

## Interactions and regulation (reference wiring, genes placed by orthology)
* Key: -> activation, -| inhibition, => induced expression, =| repressed expression, --- binding, -+- dissociation, ..> indirect effect, -/- lost interaction, ... state change.
* TLR3 -> TICAM1
* TICAM1 -> TRAF3
* TRAF3 -> TBK1
* TBK1 -> IRF7; IRF3 (phosphorylation)
* IRF7 -> IRF7; the complex of IRF7 + IRF3 (indirect effect)
* the complex of IRF7 + IRF3 -> CREBBP/EP300
* CREBBP/EP300 => 129651528 [IFNB]/129651532 [IFNB]
* IRF3 -> IRF3 (indirect effect)
* IRF3 -> CREBBP/EP300
* 129651528 [IFNB]/129651532 [IFNB] -> IFNAR1/IFNAR2
* IFNAR1/IFNAR2 -> JAK1; TYK2
* JAK1 -> the complex of STAT2 + STAT1
* TYK2 -> the complex of STAT2 + STAT1
* FAS -> FADD
* FADD -> CASP8
* CASP8 -> BID
* BID -> BAX; BAK1
* MAPK12 group (MAPK12, MAPK11, MAPK14, MAPK13) --- MAP2K6; MAPKAPK2
* MAPKAPK2 -| ZFP36 (phosphorylation)
* ZFP36 -> IL6; CSF2 (indirect effect)
* CASP9 -> CASP3
* MAP2K6 --- MAPKAPK2
* MAPK12 group -> MAPKAPK2 (phosphorylation)
* TNFRSF1A -> TRADD
* TRADD -> TRAF2
* TRAF2 -> CHUK/IKBKB/IKBKG
* CHUK/IKBKB/IKBKG phosphorylates NFKBIA
* NFKB1/RELA -+- NFKBIA
* the complex of ATG14 + PIK3C3 + BECN1/BECN2 -> MAP1LC3A/MAP1LC3B/MAP1LC3C
* ATG3 -> MAP1LC3A/MAP1LC3B/MAP1LC3C
* CDKN1A -| CDK4/CDK6
* CDK4/CDK6 phosphorylates RB1
* RB1 -+- E2F1/E2F2/E2F3
* GNB1 group (GNB1, GNB5, GNG3, GNG4, GNG5, GNG7, GNG10, GNG11, GNG14, GNG12, GNGT2, 129637942 [GNG5], 129641443 [GNG10]) -> PIK3CG/PIK3R5/PIK3R6; HRAS/KRAS/NRAS
* HRAS/KRAS/NRAS -> RAF1
* RAF1 -> MAP2K1/MAP2K2 (phosphorylation)
* MAP2K1/MAP2K2 -> MAPK1/MAPK3 (phosphorylation)
* MAPK1/MAPK3 -> HIF1A; FOS/JUN (phosphorylation)
* HIF1A => VEGFA; 129657279 [CXCL1_2_3]
* FOS/JUN => PDGFB; VEGFA; ANGPT2; 129657279 [CXCL1_2_3]
* PIK3CG/PIK3R5/PIK3R6 -> PREX1 (indirect effect)
* PREX1 -> RAC1
* RAC1 -> MAPK8/MAPK9/MAPK10 (indirect effect)
* MAPK8/MAPK9/MAPK10 -> NFKB1/RELA
* NFKB1/RELA => IL6; CXCL8; 129657279 [CXCL1_2_3]
* SYK -> HRAS/KRAS/NRAS; PIK3CA group (PIK3CA, PIK3CB, PIK3CD, PIK3R2, PIK3R1, PIK3R3); PLCG2
* PIK3CA group -> Phosphatidylinositol-3,4,5-trisphosphate
* Phosphatidylinositol-3,4,5-trisphosphate -> AKT2/AKT1/AKT3
* AKT2/AKT1/AKT3 -> MTOR (indirect effect)
* AKT2/AKT1/AKT3 -> CHUK/IKBKB/IKBKG (phosphorylation)
* NFKBIA -+- NFKB1/RELA
* PLCG2 -> D-myo-Inositol 1,4,5-trisphosphate; Diacylglycerol
* D-myo-Inositol 1,4,5-trisphosphate -> ITPR1/ITPR2
* ITPR1/ITPR2 -> Calcium cation
* Calcium cation -> CALML4 group (CALML4, CALM1, CALM2, CALM3, CALML6, 129624944 [CALM], 129655388 [CALM], 129659033 [CALM])
* CALML4 group --- PPP3CB group (PPP3CB, PPP3CC, PPP3CA, PPP3R1, PPP3R2)
* PPP3CB group -> NFATC1 group (NFATC1, NFATC2, NFATC3, NFATC4) (dephosphorylation)
* NFATC1 group => 129657279 [CXCL1_2_3]
* PLCG1 -> D-myo-Inositol 1,4,5-trisphosphate; Diacylglycerol
* MAP2K4/MAP2K7 -> MAPK8/MAPK9/MAPK10
* MAPK8/MAPK9/MAPK10 -> FOS/JUN (phosphorylation)
* IL6ST -> JAK2
* JAK2 -> STAT3
* GSK3B -| CTNNB1 (phosphorylation)
* CTNNB1 -> TCF7/TCF7L2/LEF1
* TCF7/TCF7L2/LEF1 => JUN; CREB1; MYC

## Genes
* PIK3C3 (129636129): phosphatidylinositol 3-kinase [K00914; EC 2.7.1.137]
* PIK3CA (129643848): phosphatidylinositol-4,5-bisphosphate 3-kinase catalytic subunit alpha/beta/delta [K00922; EC 2.7.1.153]
* PIK3CB (129644127): phosphatidylinositol-4,5-bisphosphate 3-kinase catalytic subunit alpha/beta/delta [K00922; EC 2.7.1.153]
* PIK3CD (129653077): phosphatidylinositol-4,5-bisphosphate 3-kinase catalytic subunit alpha/beta/delta [K00922; EC 2.7.1.153]
* PLCG1 (129625944): phosphatidylinositol phospholipase C, gamma-1 [K01116; EC 3.1.4.11]
* CDK4 (129650362): cyclin-dependent kinase 4 [K02089; EC 2.7.11.22]
* CDK6 (129658878): cyclin-dependent kinase 6 [K02091; EC 2.7.11.22]
* CTNNB1 (129635398): catenin beta 1 [K02105]
* BAX (129632171): apoptosis regulator BAX [K02159]
* CALML4 (129620953): calmodulin [K02183]
* CALM1 (129621912): calmodulin [K02183]
* CALM2 (129623033): calmodulin [K02183]
* 129624944: calmodulin [K02183]
* CALM3 (129630915): calmodulin [K02183]
* CALML6 (129654293): calmodulin [K02183]
* 129655388: calmodulin [K02183]
* 129659033: calmodulin [K02183]
* CASP3 (129643179): caspase 3 [K02187; EC 3.4.22.56]
* FADD (129652227): FAS-associated death domain protein [K02373]
* NFKB1 (129657537): nuclear factor NF-kappa-B p105 subunit [K02580]
* TCF7 (129632259): transcription factor 7 [K02620]
* PIK3R2 (129623668): phosphoinositide-3-kinase regulatory subunit alpha/beta/delta [K02649]
* PIK3R1 (129633234): phosphoinositide-3-kinase regulatory subunit alpha/beta/delta [K02649]
* PIK3R3 (129655509): phosphoinositide-3-kinase regulatory subunit alpha/beta/delta [K02649]
* HRAS (129652171): GTPase HRas [K02833]
* UBA52 (129623612): ubiquitin-large subunit ribosomal protein L40e [K02927]
* 129647815: ubiquitin-large subunit ribosomal protein L40e [K02927]
* RPS27A (129623085): ubiquitin-ribosomal protein eS31 fusion protein [K02977]
* 129657441: ubiquitin-40S ribosomal protein S27a [K02977]
* GSK3B (129643572): glycogen synthase kinase 3 beta [K03083; EC 2.7.11.26]
* TNFRSF1A (129643811): tumor necrosis factor receptor superfamily member 1A [K03158]
* TRADD (129631798): tumor necrosis factor receptor type 1-associated DEATH domain protein [K03171]
* TRAF2 (129623754): TNF receptor-associated factor 2 [K03173; EC 2.3.2.27]
* TRAF3 (129634159): TNF receptor-associated factor 3 [K03174]
* C3 (129626775): complement component 3 [K03990]
* CCR3 (129634844): C-C chemokine receptor type 3 [K04178]
* 129634846: C-C chemokine receptor type 5 [K04180]
* CCR8 (129635204): C-C chemokine receptor type 8 [K04183]
* GNG14 (129642002): guanine nucleotide-binding protein G(I)/G(S)/G(O) subunit gamma-12 [K04347]
* GNG12 (129655292): guanine nucleotide-binding protein G(I)/G(S)/G(O) subunit gamma-12 [K04347]
* PPP3CB (129620024): serine/threonine-protein phosphatase 2B catalytic subunit [K04348; EC 3.1.3.16]
* PPP3CC (129650338): serine/threonine-protein phosphatase 2B catalytic subunit [K04348; EC 3.1.3.16]
* PPP3CA (129657531): serine/threonine-protein phosphatase 2B catalytic subunit [K04348; EC 3.1.3.16]
* RAF1 (129634939): RAF proto-oncogene serine/threonine-protein kinase [K04366; EC 2.7.11.1]
* MAP2K1 (129620923): mitogen-activated protein kinase kinase 1 [K04368; EC 2.7.12.2]
* MAP2K2 (129627606): mitogen-activated protein kinase kinase 2 [K04369; EC 2.7.12.2]
* MAPK1 (129629641): mitogen-activated protein kinase 1/3 [K04371; EC 2.7.11.24]
* MAPK3 (129637806): mitogen-activated protein kinase 1/3 [K04371; EC 2.7.11.24]
* MYC (129626603): Myc proto-oncogene protein [K04377]
* FOS (129621813): proto-oncogene protein c-fos [K04379]
* FAS (129636661): tumor necrosis factor receptor superfamily member 6 [K04390]
* RAC1 (129638016): Ras-related C3 botulinum toxin substrate 1 [K04392]
* CASP8 (129646629): caspase 8 [K04398; EC 3.4.22.61]
* CASP9 (129653192): caspase 9 [K04399; EC 3.4.22.62]
* MAP2K4 (129649259): mitogen-activated protein kinase kinase 4 [K04430; EC 2.7.12.2]
* MAP2K7 (129626534): mitogen-activated protein kinase kinase 7 [K04431; EC 2.7.12.2]
* MAP2K6 (129648559): mitogen-activated protein kinase kinase 6 [K04433; EC 2.7.12.2]
* MAPK8 (129621619): mitogen-activated protein kinase 8/9/10 (c-Jun N-terminal kinase) [K04440; EC 2.7.11.24]
* MAPK9 (129622338): mitogen-activated protein kinase 8/9/10 (c-Jun N-terminal kinase) [K04440; EC 2.7.11.24]
* MAPK10 (129658072): mitogen-activated protein kinase 8/9/10 (c-Jun N-terminal kinase) [K04440; EC 2.7.11.24]
* MAPK12 (129636274): p38 MAP kinase [K04441; EC 2.7.11.24]
* MAPK11 (129636337): p38 MAP kinase [K04441; EC 2.7.11.24]
* MAPK14 (129645985): p38 MAP kinase [K04441; EC 2.7.11.24]
* MAPK13 (129645986): p38 MAP kinase [K04441; EC 2.7.11.24]
* MAPKAPK2 (129652797): mitogen-activated protein kinase-activated protein kinase 2 [K04443; EC 2.7.11.1]
* NFATC1 (129636252): nuclear factor of activated T-cells, cytoplasmic 1 [K04446]
* JAK2 (129650039): Janus kinase 2 [K04447; EC 2.7.10.2]
* JUN (129655379): transcription factor AP-1 [K04448]
* AKT2 (129630832): RAC serine/threonine-protein kinase [K04456; EC 2.7.11.1]
* AKT1 (129633877): RAC serine/threonine-protein kinase [K04456; EC 2.7.11.1]
* AKT3 (129652971): RAC serine/threonine-protein kinase [K04456; EC 2.7.11.1]
* CHUK (129636846): inhibitor of nuclear factor kappa-B kinase subunit alpha [K04467; EC 2.7.11.10]
* TCF7L2 (129636647): transcription factor 7-like 2 [K04491]
* LEF1 (129657584): lymphoid enhancer-binding factor 1 [K04492]
* CREBBP (129637428): E1A/CREB-binding protein [K04498; EC 2.3.1.48]
* EP300 (129641838): E1A/CREB-binding protein [K04498; EC 2.3.1.48]
* GNB1 (129653142): guanine nucleotide-binding protein G(I)/G(S)/G(T) subunit beta-1 [K04536]
* GNB5 (129621459): guanine nucleotide-binding protein subunit beta-5 [K04539]
* GNG3 (129652418): guanine nucleotide-binding protein G(I)/G(S)/G(O) subunit gamma-3 [K04540]
* GNG4 (129657968): guanine nucleotide-binding protein G(I)/G(S)/G(O) subunit gamma-4 [K04541]
* 129637942: guanine nucleotide-binding protein G(I)/G(S)/G(O) subunit gamma-5 [K04542]
* GNG5 (129655215): guanine nucleotide-binding protein G(I)/G(S)/G(O) subunit gamma-5 [K04542]
* GNG7 (129628104): guanine nucleotide-binding protein G(I)/G(S)/G(O) subunit gamma-7 [K04543]
* 129641443: guanine nucleotide-binding protein G(I)/G(S)/G(O) subunit gamma-10 [K04545]
* GNG10 (129650646): guanine nucleotide-binding protein G(I)/G(S)/G(O) subunit gamma-10 [K04545]
* GNG11 (129658890): guanine nucleotide-binding protein G(I)/G(S)/G(O) subunit gamma-11 [K04546]
* GNGT2 (129651283): guanine nucleotide-binding protein G(I)/G(S)/G(O) subunit gamma-T2 [K04549]
* STAT3 (129648973): signal transducer and activator of transcription 3 [K04692]
* BID (129643276): BH3 interacting domain death agonist [K04726]
* NFKBIA (129634376): NF-kappa-B inhibitor alpha [K04734]
* RELA (129652322): transcription factor p65 [K04735]
* ITPR1 (129634755): inositol 1,4,5-triphosphate receptor type 1 [K04958]
* ITPR2 (129646366): inositol 1,4,5-triphosphate receptor type 2 [K04959]
* IL6ST (129633270): interleukin 6 signal transducer [K05060]
* IFNAR1 (129643319): interferon receptor 1 [K05130]
* IFNAR2 (129643320): interferon receptor 2 [K05131]
* IFNGR1 (129620057): interferon gamma receptor 1 [K05132]
* TLR3 (129644645): toll-like receptor 3 [K05401]
* IL6 (129659014): interleukin 6 [K05405]
* TBK1 (129650878): TANK-binding kinase 1 [K05410; EC 2.7.11.10]
* IRF3 (129632455): interferon regulatory factor 3 [K05411]
* CD86 (129643601): CD86 antigen [K05413]
* 129651528: interferon beta-3 [K05415]
* 129651532: interferon beta-3 [K05415]
* CSF2 (129642099): granulocyte-macrophage colony-stimulating factor [K05427]
* VEGFA (129645852): vascular endothelial growth factor A [K05448]
* ANGPT2 (129643252): angiopoietin 2 [K05466]
* 129657279: growth-regulated protein homolog gamma [K05505]
* SRC (129625921): tyrosine-protein kinase Src [K05704; EC 2.7.10.2]
* TICAM1 (129642069): toll-like receptor adapter molecule 1 [K05842]
* LYN (129626690): tyrosine-protein kinase Lyn [K05854; EC 2.7.10.2]
* SYK (129650528): spleen tyrosine kinase [K05855; EC 2.7.10.2]
* PLCG2 (129630901): phosphatidylinositol phospholipase C, gamma-2 [K05859; EC 3.1.4.11]
* CREB1 (129646699): cyclic AMP-responsive element-binding protein 1 [K05870]
* PPP3R1 (129623273): serine/threonine-protein phosphatase 2B regulatory subunit [K06268]
* PPP3R2 (129650561): serine/threonine-protein phosphatase 2B regulatory subunit [K06268]
* 129625677: intercellular adhesion molecule 1 [K06490]
* RB1 (129624350): retinoblastoma-associated protein [K06618]
* E2F3 (129645501): transcription factor E2F3 [K06620]
* CDKN1A (129645971): cyclin-dependent kinase inhibitor 1A [K06625]
* MTOR (129653055): serine/threonine-protein kinase mTOR [K07203; EC 2.7.11.1]
* IKBKB (129642972): inhibitor of nuclear factor kappa-B kinase subunit beta [K07209; EC 2.7.11.10]
* IKBKG (129639558): inhibitor of nuclear factor kappa-B kinase subunit gamma [K07210]
* KRAS (129646279): GTPase KRas [K07827]
* NRAS (129654901): GTPase NRas [K07828]
* HIF1A (129621633): hypoxia-inducible factor 1 alpha [K08268]
* BECN1 (129648952): beclin [K08334]
* BECN2 (129653971): beclin [K08334]
* ATG3 (129643516): ubiquitin-like-conjugating enzyme ATG3 [K08343]
* UBC (129630414): ubiquitin B/C [K08770]
* UBB (129649223): ubiquitin B/C [K08770]
* HCK (129625833): hemopoietic cell kinase [K08893; EC 2.7.10.2]
* E2F2 (129647066): transcription factor E2F2 [K09389]
* IRF7 (129652174): interferon regulatory factor 7 [K09447]
* CXCL8 (129657274): interleukin 8 [K10030]
* MAP1LC3A (129625868): microtubule-associated protein 1 light chain [K10435]
* MAP1LC3B (129631341): microtubule-associated protein 1 light chain [K10435]
* MAP1LC3C (129653972): microtubule-associated protein 1 light chain [K10435]
* JAK1 (129655319): Janus kinase 1 [K11217; EC 2.7.10.2]
* TYK2 (129625734): non-receptor tyrosine-protein kinase TYK2 [K11219; EC 2.7.10.2]
* STAT1 (129646568): signal transducer and activator of transcription 1 [K11220]
* STAT2 (129649962): signal transducer and activator of transcription 2 [K11221]
* PTGS2 (129653372): prostaglandin-endoperoxide synthase 2 [K11987; EC 1.14.99.1]
* PREX1 (129626056): phosphatidylinositol-3,4,5-trisphosphate-dependent Rac exchanger 1 protein [K12365]
* BAK1 (129646039): Bcl-2 homologous antagonist/killer [K14021]
* ZFP36 (129632178): tristetraprolin [K15308]
* EIF2AK2 (129622917): eukaryotic translation initiation factor 2-alpha kinase 2 [K16195; EC 2.7.11.1]
* NFATC2 (129626107): nuclear factor of activated T-cells, cytoplasmic 2 [K17332]
* NFATC3 (129631987): nuclear factor of activated T-cells, cytoplasmic 3 [K17333]
* NFATC4 (129621020): nuclear factor of activated T-cells, cytoplasmic 4 [K17334]
* PDGFB (129642495): platelet-derived growth factor subunit B [K17386]
* E2F1 (129625855): transcription factor E2F1 [K17454]
* ATG14 (129621561): beclin 1-associated autophagy-related key regulator [K17889]
* PIK3CG (129659128): phosphatidylinositol-4,5-bisphosphate 3-kinase catalytic subunit gamma [K21289; EC 2.7.1.153]
* PIK3R5 (129649292): phosphoinositide-3-kinase regulatory subunit 5/6 [K21290]
* PIK3R6 (129650836): phosphoinositide-3-kinase regulatory subunit 5/6 [K21290]
